Protein modification > phosphorylation > CMGC protein kinase superfamily > CDK protein kinase families
Pisum sativum, MapMan bin assignment (PLAZA 5.0)

Identifier: 18.4.3.1
Parent bin: Protein modification > phosphorylation > CMGC protein kinase superfamily
Child terms with annotated genes: Protein modification > phosphorylation > CMGC protein kinase superfamily > CDK protein kinase families > protein kinase (CDKA) (2); Protein modification > phosphorylation > CMGC protein kinase superfamily > CDK protein kinase families > protein kinase (CDKB) (1); Protein modification > phosphorylation > CMGC protein kinase superfamily > CDK protein kinase families > protein kinase (CDKC) (1); Protein modification > phosphorylation > CMGC protein kinase superfamily > CDK protein kinase families > protein kinase (CDKD/CDK7) (1); Protein modification > phosphorylation > CMGC protein kinase superfamily > CDK protein kinase families > protein kinase (CDKE/CDK8) (1); Protein modification > phosphorylation > CMGC protein kinase superfamily > CDK protein kinase families > protein kinase (CDKF/CDK20) (2); Protein modification > phosphorylation > CMGC protein kinase superfamily > CDK protein kinase families > protein kinase (CDKG) (3); Protein modification > phosphorylation > CMGC protein kinase superfamily > CDK protein kinase families > protein kinase (CDK9) (15)

Protein modification > phosphorylation > CMGC protein kinase superfamily > CDK protein kinase families > protein kinase (CDKA) (2):
- Psat1g164200
- Psat7g094720

Protein modification > phosphorylation > CMGC protein kinase superfamily > CDK protein kinase families > protein kinase (CDKB) (1):
- Psat6g124080

Protein modification > phosphorylation > CMGC protein kinase superfamily > CDK protein kinase families > protein kinase (CDKC) (1):
- Psat2g073000

Protein modification > phosphorylation > CMGC protein kinase superfamily > CDK protein kinase families > protein kinase (CDKD/CDK7) (1):
Psat1g031400

Protein modification > phosphorylation > CMGC protein kinase superfamily > CDK protein kinase families > protein kinase (CDKE/CDK8) (1):
Psat5g058480

Protein modification > phosphorylation > CMGC protein kinase superfamily > CDK protein kinase families > protein kinase (CDKF/CDK20) (2):
Psat7g015120 Psat1g041480

Protein modification > phosphorylation > CMGC protein kinase superfamily > CDK protein kinase families > protein kinase (CDKG) (3):
Psat4g064120, Psat5g098200, Psat7g079480

Protein modification > phosphorylation > CMGC protein kinase superfamily > CDK protein kinase families > protein kinase (CDK9) (15):
Psat1g069880, Psat1g187200, Psat1g223120, Psat2g186240, Psat3g008920, Psat3g198920, Psat4g030320, Psat4g048800, Psat5g053640, Psat5g243040, Psat5g270960, Psat6g148040, Psat6g190920, Psat7g049920, Psat7g169760
